# Valine, leucine and isoleucine degradation - Rugosibacter aromaticivorans
KEGG pathway rbu00280
Organism: Rugosibacter aromaticivorans (Prokaryotes > Bacteria > Betaproteobacteria > Rugosibacter)
The steps and any description are KEGG's general ones. This genome's genes are matched to them by orthology.
Class: Metabolism > Amino acid metabolism

[Leucine degradation, leucine => acetoacetate + acetyl-CoA (module M00036, partly present)]
Step 1: L-Leucine <=> 4-Methyl-2-oxopentanoate. L-Leucine + 2-Oxoglutarate <=> 4-Methyl-2-oxopentanoate + L-Glutamate (R01090, EC 2.6.1.42). Catalysed by branched-chain amino acid aminotransferase: PG1C_13490.
Step 2: 4-Methyl-2-oxopentanoate + Enzyme N6-(lipoyl)lysine => [Dihydrolipoyllysine-residue (2-methylpropanoyl)transferase] S-(3-methylbutanoyl)dihydrolipoyllysine. Reaction R07601 then R07602. No gene is listed for this step.
Step 3: [Dihydrolipoyllysine-residue (2-methylpropanoyl)transferase] S-(3-methylbutanoyl)dihydrolipoyllysine => 3-Methylbutanoyl-CoA + Enzyme N6-(dihydrolipoyl)lysine. Reaction R04097. No gene is listed for this step.
Step 4: Enzyme N6-(dihydrolipoyl)lysine => Enzyme N6-(lipoyl)lysine. Enzyme N6-(dihydrolipoyl)lysine + NAD+ <=> Enzyme N6-(lipoyl)lysine + NADH + H+ (R07618, EC 1.8.1.4). Catalysed by dihydrolipoyl dehydrogenase: PG1C_04185, PG1C_11450, PG1C_12335.
Step 5: From the product of step 3: 3-Methylbutanoyl-CoA => 3-Methylcrotonyl-CoA. 3-Methylbutanoyl-CoA + FAD <=> 3-Methylcrotonyl-CoA + FADH2 (R04095, EC 1.3.8.4, 1.3.8.7). Catalysed by acyl-CoA dehydrogenase: PG1C_00980, PG1C_11185; isovaleryl-CoA dehydrogenase: PG1C_01380.
Step 6: 3-Methylcrotonyl-CoA => 3-Methylglutaconyl-CoA. ATP + 3-Methylcrotonyl-CoA + HCO3- <=> ADP + Orthophosphate + 3-Methylglutaconyl-CoA (R04138, EC 6.4.1.4). Catalysed by 3-methylcrotonyl-CoA carboxylase alpha subunit: PG1C_01400; 3-methylcrotonyl-CoA carboxylase beta subunit: PG1C_01390.
Step 7: 3-Methylglutaconyl-CoA <=> (S)-3-Hydroxy-3-methylglutaryl-CoA. (S)-3-Hydroxy-3-methylglutaryl-CoA <=> 3-Methylglutaconyl-CoA + H2O (R02085, EC 4.2.1.18). Catalysed by methylglutaconyl-CoA hydratase: PG1C_01395.
Step 8: (S)-3-Hydroxy-3-methylglutaryl-CoA => Acetoacetate. (S)-3-Hydroxy-3-methylglutaryl-CoA <=> Acetyl-CoA + Acetoacetate (R01360, EC 4.1.3.4). Catalysed by hydroxymethylglutaryl-CoA lyase: PG1C_01410.

[Propanoyl-CoA metabolism, propanoyl-CoA => succinyl-CoA (module M00741, partly present)]
Step 1: Propanoyl-CoA => (S)-Methylmalonyl-CoA. ATP + Propanoyl-CoA + HCO3- <=> ADP + Orthophosphate + (S)-Methylmalonyl-CoA (R01859, EC 6.4.1.3). Catalysed by propionyl-CoA carboxylase alpha subunit: PG1C_12980; propionyl-CoA carboxylase beta subunit: PG1C_12975.
Step 2: (S)-Methylmalonyl-CoA <=> (R)-Methylmalonyl-CoA. Reaction R02765. No gene is listed for this step.
Step 3: (R)-Methylmalonyl-CoA <=> Succinyl-CoA (R00833, EC 5.4.99.2). Catalysed by methylmalonyl-CoA mutase: PG1C_12965.

[Further reactions]
(S)-2-Methylbutanoyl-CoA => 2-Methylbut-2-enoyl-CoA. (S)-2-Methylbutanoyl-CoA + Acceptor <=> 2-Methylbut-2-enoyl-CoA + Reduced acceptor (R03172, EC 1.3.8.7). Catalysed by acyl-CoA dehydrogenase: PG1C_00980, PG1C_11185.
2-Methylbut-2-enoyl-CoA => (2S,3S)-3-Hydroxy-2-methylbutanoyl-CoA. (2S,3S)-3-Hydroxy-2-methylbutanoyl-CoA <=> 2-Methylbut-2-enoyl-CoA + H2O (R04204, EC 4.2.1.17). Catalysed by enoyl-CoA hydratase: PG1C_05830; 3-hydroxyacyl-CoA dehydrogenase / enoyl-CoA hydratase / 3-hydroxybutyryl-CoA epimerase: PG1C_02000.
(2S,3S)-3-Hydroxy-2-methylbutanoyl-CoA <=> 2-Methylacetoacetyl-CoA. (2S,3S)-3-Hydroxy-2-methylbutanoyl-CoA + NAD+ <=> 2-Methylacetoacetyl-CoA + NADH + H+ (R04203, EC 1.1.1.35). Catalysed by 3-hydroxyacyl-CoA dehydrogenase / enoyl-CoA hydratase / 3-hydroxybutyryl-CoA epimerase: PG1C_02000.
Acetyl-CoA <=> Acetoacetyl-CoA. 2 Acetyl-CoA <=> CoA + Acetoacetyl-CoA (R00238, EC 2.3.1.9). Catalysed by acetyl-CoA C-acetyltransferase: PG1C_01995, PG1C_10620, PG1C_11305.
2-Methylpropanoyl-CoA => 2-Methylprop-2-enoyl-CoA. 2-Methylpropanoyl-CoA + Acceptor <=> 2-Methylprop-2-enoyl-CoA + Reduced acceptor (R02661, EC 1.3.8.7). Catalysed by acyl-CoA dehydrogenase: PG1C_00980, PG1C_11185.
2-Methylprop-2-enoyl-CoA => (S)-3-Hydroxyisobutyryl-CoA. 2-Methylprop-2-enoyl-CoA + H2O <=> (S)-3-Hydroxyisobutyryl-CoA (R04224, EC 4.2.1.17). Catalysed by enoyl-CoA hydratase: PG1C_05830; 3-hydroxyacyl-CoA dehydrogenase / enoyl-CoA hydratase / 3-hydroxybutyryl-CoA epimerase: PG1C_02000.
(S)-Methylmalonate semialdehyde => Methylmalonate. (S)-Methylmalonate semialdehyde + NAD+ + H2O <=> Methylmalonate + NADH + H+ (R03869, EC 1.2.1.3). Catalysed by aldehyde dehydrogenase (NAD+): PG1C_11295.
3-Methylcrotonyl-CoA <=> 3-Hydroxyisovaleryl-CoA. 3-Hydroxyisovaleryl-CoA <=> 3-Methylcrotonyl-CoA + H2O (R04137, EC 4.2.1.17). Catalysed by enoyl-CoA hydratase: PG1C_05830; 3-hydroxyacyl-CoA dehydrogenase / enoyl-CoA hydratase / 3-hydroxybutyryl-CoA epimerase: PG1C_02000.
Acetoacetate <=> Acetoacetyl-CoA. Succinyl-CoA + Acetoacetate <=> Succinate + Acetoacetyl-CoA (R00410, EC 2.8.3.5). Catalysed by 3-oxoacid CoA-transferase subunit A: PG1C_03195; 3-oxoacid CoA-transferase subunit B: PG1C_03200.
L-Valine <=> 3-Methyl-2-oxobutanoic acid. L-Valine + 2-Oxoglutarate <=> 3-Methyl-2-oxobutanoic acid + L-Glutamate (R01214, EC 2.6.1.42). Catalysed by branched-chain amino acid aminotransferase: PG1C_13490.
L-Isoleucine <=> (S)-3-Methyl-2-oxopentanoic acid. L-Isoleucine + 2-Oxoglutarate <=> (S)-3-Methyl-2-oxopentanoic acid + L-Glutamate (R02199, EC 2.6.1.42). Catalysed by branched-chain amino acid aminotransferase: PG1C_13490.
L-3-Aminoisobutanoate <=> (S)-Methylmalonate semialdehyde. L-3-Aminoisobutanoate + 2-Oxoglutarate <=> (S)-Methylmalonate semialdehyde + L-Glutamate (R04188, EC 2.6.1.22). Catalysed by 4-aminobutyrate aminotransferase / (S)-3-amino-2-methylpropionate transaminase / 5-aminovalerate transaminase: PG1C_03485.
